Triacylglycerol biosynthesis in Cicer arietinum

Class: Glycerolipid metabolism. Proteins placed by automatic annotation (unreviewed entries).

Member: diacylglycerol O-acyltransferase (EC 2.3.1.20); long-chain-alcohol O-fatty-acyltransferase (EC 2.3.1.75). Genes: LOC101488365 (A0A1S2XGS6), LOC101488691 (A0A1S2XGT3), LOC101512276 (A0A1S2XQ22), LOC101506655 (A0A1S2YJK2), LOC101515292 (A0A1S2YWZ9), LOC101510258 (A0A1S2Z7Z6), LOC101510588 (A0A1S2Z801), LOC101513479 (A0A1S2Z807), LOC101509936 (A0A1S2Z813), LOC101492088 (A0A1S3E5H9)
  an acyl-CoA + a 1,2-diacyl-sn-glycerol = a triacyl-sn-glycerol + CoA [RHEA:10868]
  a long chain fatty alcohol + a fatty acyl-CoA = a long-chain alcohol wax ester + CoA [RHEA:38443]
Other members. Genes: LOC101497785 (A0A1S2YPK9), LOC101507886 (A0A1S2Z1Q9)
